A KEGG organism pathway
Organism: Gallus gallus (chicken) (Eukaryotes > Animals > Birds > Galliformes)
Genes are placed on KEGG's reference pathway by orthology. The organism may not use every step.

Genes:
- TSTD1 (418473): coxsackievirus and adenovirus receptor isoform X1 [K06788]
- CD80 (768950): T-lymphocyte activation antigen CD80 precursor [K05412]
- CD86 (427944): T-lymphocyte activation antigen CD86 precursor [K05413]

The pathway described above: Virion - Adenovirus - Gallus gallus (chicken)
KEGG pathway gga03267
Class: Genetic Information Processing > Information processing in viruses
